Organism: Cenchrus purpureus
Source: MapMan bin assignment (PLAZA 5.0)

Genes assigned to this bin (2):
- GWHGAORA034101
- GWHGAORA040832

MapMan bin: Lipid metabolism > lipid degradation > sphingolipid degradation > ceramidase activities > alkaline ceramidase (TOD1)
Identifier: 5.7.5.2.3
Parent bin: Lipid metabolism > lipid degradation > sphingolipid degradation > ceramidase activities
